PlantSEED subsystem: Polyunsaturated fatty acids biosynthesis

Organism: Capsella grandiflora. PlantSEED functional roles with their genes and reactions; genes were assigned by protein similarity to curated Arabidopsis enzymes.

Long-chain-fatty-acid--CoA ligase (EC 6.2.1.3)
  genes: Cagra.1255s0002.1, Cagra.1226s0047.1, Cagra.0096s0073.1, Cagra.3839s0008.1, Cagra.3641s0025.1, Cagra.6400s0007.1, Cagra.2387s0005.1, Cagra.4399s0013.1, Cagra.1772s0017.1
  ATP + CoA + octanoate <=> PPi + AMP + Octanoyl-CoA
  ATP + CoA + Decanoate <=> PPi + AMP + Decanoyl-CoA
  ATP + CoA + Linoleate <=> PPi + AMP + Linoleoyl-CoA
  ATP + CoA + Palmitate <=> PPi + AMP + Palmitoyl-CoA
  ATP + CoA + Myristic acid <=> PPi + AMP + Myristoyl-CoA
  ATP + CoA + ocdca <=> PPi + AMP + strcoa
  ATP + CoA + Oleate <=> PPi + AMP + cis-octadec-9-enoyl-coa
  ATP + CoA + Nervonic acid <=> PPi + AMP + Nervonoyl-CoA
  ATP + CoA + Docosanoate <=> PPi + AMP + Behenoyl-CoA
Omega-6 fatty acid desaturase (EC 1.14.19.-)
  genes: Cagra.0380s0031.1, Cagra.0430s0042.1
  O2 + Donor-H2 + Oleoyl-groups <=> 2 H2O + Acceptor + Linoleoyl-groups
  1-(9Z-octadecenoyl)-2-(7Z,10Z-hexadecadienoyl)-3-O-beta-D-galactosyl-sn-glycerol <=> 2 H+ + 1-(9Z,12Z-octadecadienoyl)-2-(7Z,10Z-hexadecadienoyl)-3-O-beta-D-galactosyl-sn-glycerol
  1-(9Z,12Z,15Z-octadecatrienoyl)-2-(7Z-hexadecenoyl)-3-O-beta-D-galactosyl-sn-glycerol <=> 2 H+ + 1-(9Z,12Z,15Z-octadecatrienoyl)-2-(7Z,10Z-hexadecadienoyl)-3-O-beta-D-galactosyl-sn-glycerol
  1-(9Z-octadecenoyl)-2-(7Z,10Z,13Z-hexadecatrienoyl)-3-O-beta-D-galactosyl-sn-glycerol <=> 2 H+ + 1-(9Z,12Z-octadecadienoyl)-2-(7Z,10Z,13Z-hexadecatrienoyl)-3-O-beta-D-galactosyl-sn-glycerol
  1-18:1-2-16:0-digalactosyldiacylglycerol <=> 2 H+ + 1-18:2-2-16:0-digalactosyldiacylglycerol
  1-(9Z-octadecenoyl)-2-(7Z-hexadecenoyl)-3-O-beta-D-galactosyl-sn-glycerol, <=> 2 H+ + 1-(9Z,12Z-octadecadienoyl)-2-(7Z-hexadecenoyl)-3-O-beta-D-galactosyl-sn-glycerol
  1-(9Z-octadecenoyl)-2-(7Z-hexadecenoyl)-3-O-beta-D-galactosyl-sn-glycerol, <=> 2 H+ + 1-(9Z-octadecenoyl)-2-(7Z,10Z-hexadecadienoyl)-3-O-beta-D-galactosyl-sn-glycerol
  1-(9Z-octadecenoyl)-2-(3E-hexadecenoyl)-sn-glycero-3-phospho-(1'-sn-glycerol) <=> 2 H+ + 1-(9Z,12Z-octadecadienoyl)-2-(3E-hexadecenoyl)-sn-glycero-3-phospho-(1'-sn-glycerol)
  1-(9Z,12Z-octadecadienoyl)-2-(7Z-hexadecenoyl)-3-O-beta-D-galactosyl-sn-glycerol <=> 2 H+ + 1-(9Z,12Z-octadecadienoyl)-2-(7Z,10Z-hexadecadienoyl)-3-O-beta-D-galactosyl-sn-glycerol
  1-(9Z-octadecenoyl)-2-hexadecanoyl-3-O-beta-D-galactosyl-sn-glycerol <=> 2 H+ + 1-(9Z,12Z-octadecadienoyl)-2-hexadecanoyl-3-O-beta-D-galactosyl-sn-glycerol
  1-18:1-2-16:0-phosphatidylglycerol <=> 2 H+ + 1-(9Z,12Z-octadecadienoyl)-2-hexadecanoyl-sn-glycero-3-phospho-(1'-sn-glycerol)

Class: Fatty acids

MetaCyc pathways covered: linoleate biosynthesis I (plants)